One subsystem of EMBL GEMs Chitinophaga sancti DSM 784, a genome-scale metabolic model of Chitinophaga sancti DSM 784: 114 reactions and 53 genes.
The model file names no subsystems; reactions are grouped by the subsystem or pathway that their identifiers have in BiGG, VMH, KEGG or MetaCyc, so a group may be only a fragment of its pathway.

1. 3-oxoacyl-[acyl-carrier-protein] reductase (n-C4:0), EC 1.1.1.100
   Acetoacetyl-ACP + H+ + NADPH ⇌ (3R)-3-Hydroxyacyl-[acyl-carrier protein] + NADP+  (cytosol)
   Genes: WP_072358186.1 or WP_072359643.1 or WP_072359806.1 or WP_072363037.1 or WP_072365380.1 or WP_072366079.1 or WP_083571565.1

2. 3-hydroxyacyl-[acyl-carrier-protein] dehydratase (n-C4:0), EC 4.2.1.58
   (3R)-3-Hydroxyacyl-[acyl-carrier protein] → But-2-enoyl-[acyl-carrier protein] + H2O  (cytosol)
   Genes: WP_072362341.1 or WP_083571629.1

3. Enoyl-[acyl-carrier-protein] reductase (NADH) (n-C4:0), EC 2.3.1.-
   But-2-enoyl-[acyl-carrier protein] + H+ + NADH → Butyryl-ACP (n-C4:0ACP) + NAD+  (cytosol)
   Genes: WP_072359579.1 or WP_072362681.1

4. 3-oxoacyl-[acyl-carrier-protein] synthase (n-C6:0), EC 2.3.1.86
   Butyryl-ACP (n-C4:0ACP) + H+ + Malonyl-[acyl-carrier protein] → 3-Oxohexanoyl-[acyl-carrier protein] + Acyl carrier protein + CO2  (cytosol)
   Genes: WP_072356903.1 or WP_072358335.1 or WP_072359096.1 or WP_072360030.1 or WP_072360043.1 or WP_072362642.1 or WP_072362937.1

5. 3-oxoacyl-[acyl-carrier-protein] reductase (n-C6:0), EC 2.3.1.86
   3-Oxohexanoyl-[acyl-carrier protein] + H+ + NADPH ⇌ (R)-3-Hydroxyhexanoyl-[acyl-carrier protein] + NADP+  (cytosol)
   Genes: WP_072358186.1 or WP_072359643.1 or WP_072359806.1 or WP_072363037.1 or WP_072365380.1 or WP_072366079.1 or WP_083571565.1

6. 3-hydroxyacyl-[acyl-carrier-protein] dehydratase (n-C6:0), EC 4.2.1.59
   (R)-3-Hydroxyhexanoyl-[acyl-carrier protein] → H2O + Trans-Hex-2-enoyl-[acyl-carrier protein]  (cytosol)
   Genes: WP_072362341.1 or WP_083571629.1

7. Enoyl-[acyl-carrier-protein] reductase (NADH) (n-C6:0), EC 2.3.1.-
   H+ + NADH + Trans-Hex-2-enoyl-[acyl-carrier protein] → Hexanoyl-ACP (n-C6:0ACP) + NAD+  (cytosol)
   Genes: WP_072359579.1 or WP_072362681.1

8. 3-oxoacyl-[acyl-carrier-protein] synthase (n-C8:0), EC 2.3.1.86
   H+ + Hexanoyl-ACP (n-C6:0ACP) + Malonyl-[acyl-carrier protein] → 3-Oxooctanoyl-[acyl-carrier protein] + Acyl carrier protein + CO2  (cytosol)
   Genes: WP_072356903.1 or WP_072358335.1 or WP_072359096.1 or WP_072360030.1 or WP_072360043.1 or WP_072362642.1 or WP_072362937.1

9. 3-oxoacyl-[acyl-carrier-protein] reductase (n-C8:0), EC 2.3.1.86
   3-Oxooctanoyl-[acyl-carrier protein] + H+ + NADPH ⇌ (R)-3-Hydroxyoctanoyl-[acyl-carrier protein] + NADP+  (cytosol)
   Genes: WP_072358186.1 or WP_072359643.1 or WP_072359806.1 or WP_072363037.1 or WP_072365380.1 or WP_072366079.1 or WP_083571565.1

10. 3-hydroxyacyl-[acyl-carrier-protein] dehydratase (n-C8:0), EC 4.2.1.59
   (R)-3-Hydroxyoctanoyl-[acyl-carrier protein] → H2O + Trans-Oct-2-enoyl-[acyl-carrier protein]  (cytosol)
   Genes: WP_072362341.1 or WP_083571629.1

11. Enoyl-[acyl-carrier-protein] reductase (NADH) (n-C8:0), EC 2.3.1.-
   H+ + NADH + Trans-Oct-2-enoyl-[acyl-carrier protein] → NAD+ + Octanoyl-ACP (n-C8:0ACP)  (cytosol)
   Genes: WP_072359579.1 or WP_072362681.1

12. 3-oxoacyl-[acyl-carrier-protein] synthase (n-C10:0), EC 2.3.1.86
   H+ + Malonyl-[acyl-carrier protein] + Octanoyl-ACP (n-C8:0ACP) → 3-Oxodecanoyl-[acyl-carrier protein] + Acyl carrier protein + CO2  (cytosol)
   Genes: WP_072356903.1 or WP_072358335.1 or WP_072359096.1 or WP_072360030.1 or WP_072360043.1 or WP_072362642.1 or WP_072362937.1

13. 3-oxoacyl-[acyl-carrier-protein] reductase (n-C10:0), EC 2.3.1.86
   3-Oxodecanoyl-[acyl-carrier protein] + H+ + NADPH ⇌ (R)-3-Hydroxydecanoyl-[acyl-carrier protein] + NADP+  (cytosol)
   Genes: WP_072358186.1 or WP_072359643.1 or WP_072359806.1 or WP_072363037.1 or WP_072365380.1 or WP_072366079.1 or WP_083571565.1

14. 3-hydroxyacyl-[acyl-carrier-protein] dehydratase (n-C10:0), EC 4.2.1.59
   (R)-3-Hydroxydecanoyl-[acyl-carrier protein] → H2O + Trans-Dec-2-enoyl-[acyl-carrier protein]  (cytosol)
   Genes: WP_072362341.1 or WP_083571629.1

15. Enoyl-[acyl-carrier-protein] reductase (NADH) (n-C10:0), EC 2.3.1.-
   H+ + NADH + Trans-Dec-2-enoyl-[acyl-carrier protein] → Decanoyl-ACP (n-C10:0ACP) + NAD+  (cytosol)
   Genes: WP_072359579.1 or WP_072362681.1

16. 3-oxoacyl-[acyl-carrier-protein] synthase (n-C12:0), EC 2.3.1.86
   Decanoyl-ACP (n-C10:0ACP) + H+ + Malonyl-[acyl-carrier protein] → 3-Oxododecanoyl-[acyl-carrier protein] + Acyl carrier protein + CO2  (cytosol)
   Genes: WP_072356903.1 or WP_072358335.1 or WP_072359096.1 or WP_072360030.1 or WP_072360043.1 or WP_072362642.1 or WP_072362937.1

17. 3-oxoacyl-[acyl-carrier-protein] reductase (n-C12:0), EC 2.3.1.86
   3-Oxododecanoyl-[acyl-carrier protein] + H+ + NADPH ⇌ (R)-3-Hydroxydodecanoyl-[acyl-carrier protein] + NADP+  (cytosol)
   Genes: WP_072358186.1 or WP_072359643.1 or WP_072359806.1 or WP_072363037.1 or WP_072365380.1 or WP_072366079.1 or WP_083571565.1

18. 3-hydroxyacyl-[acyl-carrier-protein] dehydratase (n-C12:0), EC 4.2.1.59
   (R)-3-Hydroxydodecanoyl-[acyl-carrier protein] → H2O + Trans-Dodec-2-enoyl-[acyl-carrier protein]  (cytosol)
   Genes: WP_072362341.1 or WP_083571629.1

19. Enoyl-[acyl-carrier-protein] reductase (NADH) (n-C12:0), EC 2.3.1.-
   H+ + NADH + Trans-Dodec-2-enoyl-[acyl-carrier protein] → Dodecanoyl-ACP (n-C12:0ACP) + NAD+  (cytosol)
   Genes: WP_072359579.1 or WP_072362681.1

20. 3-oxoacyl-[acyl-carrier-protein] synthase (n-C14:0), EC 2.3.1.86
   Dodecanoyl-ACP (n-C12:0ACP) + H+ + Malonyl-[acyl-carrier protein] → 3-Oxotetradecanoyl-[acyl-carrier protein] + Acyl carrier protein + CO2  (cytosol)
   Genes: WP_072356903.1 or WP_072358335.1 or WP_072359096.1 or WP_072360030.1 or WP_072360043.1 or WP_072362642.1 or WP_072362937.1

21. 3-oxoacyl-[acyl-carrier-protein] reductase (n-C14:0), EC 2.3.1.86
   3-Oxotetradecanoyl-[acyl-carrier protein] + H+ + NADPH ⇌ (R)-3-Hydroxytetradecanoyl-[acyl-carrier protein] + NADP+  (cytosol)
   Genes: WP_072358186.1 or WP_072359643.1 or WP_072359806.1 or WP_072363037.1 or WP_072365380.1 or WP_072366079.1 or WP_083571565.1

22. 3-hydroxyacyl-[acyl-carrier-protein] dehydratase (n-C14:0), EC 4.2.1.59
   (R)-3-Hydroxytetradecanoyl-[acyl-carrier protein] → H2O + Trans-Tetradec-2-enoyl-[acyl-carrier protein]  (cytosol)
   Genes: WP_072362341.1 or WP_083571629.1

23. Enoyl-[acyl-carrier-protein] reductase (NADH) (n-C14:0), EC 2.3.1.-
   H+ + NADH + Trans-Tetradec-2-enoyl-[acyl-carrier protein] → Myristoyl-ACP (n-C14:0ACP) + NAD+  (cytosol)
   Genes: WP_072359579.1 or WP_072362681.1

24. 3-oxoacyl-[acyl-carrier-protein] synthase (n-C16:0), EC 2.3.1.86
   H+ + Malonyl-[acyl-carrier protein] + Myristoyl-ACP (n-C14:0ACP) → 3-Oxohexadecanoyl-[acyl-carrier protein] + Acyl carrier protein + CO2  (cytosol)
   Genes: WP_072356903.1 or WP_072358335.1 or WP_072359096.1 or WP_072360030.1 or WP_072360043.1 or WP_072362642.1 or WP_072362937.1

25. 3-oxoacyl-[acyl-carrier-protein] reductase (n-C16:0), EC 2.3.1.86
   3-Oxohexadecanoyl-[acyl-carrier protein] + H+ + NADPH ⇌ R-3-hydroxypalmitoyl-[acyl-carrier protein] + NADP+  (cytosol)
   Genes: WP_072358186.1 or WP_072359643.1 or WP_072359806.1 or WP_072363037.1 or WP_072365380.1 or WP_072366079.1 or WP_083571565.1

26. 3-hydroxyacyl-[acyl-carrier-protein] dehydratase (n-C16:0), EC 4.2.1.59
   R-3-hydroxypalmitoyl-[acyl-carrier protein] → H2O + Trans-Hexadec-2-enoyl-[acyl-carrier protein]  (cytosol)
   Genes: WP_072362341.1 or WP_083571629.1

27. Enoyl-[acyl-carrier-protein] reductase (NADH) (n-C16:0), EC 1.3.1.9
   H+ + NADH + Trans-Hexadec-2-enoyl-[acyl-carrier protein] → NAD+ + Palmitoyl-ACP (n-C16:0ACP)  (cytosol)
   Genes: WP_072359579.1 or WP_072362681.1

28. 3-oxoacyl-[acyl-carrier-protein] synthase (n-C18:0), EC 2.3.1.41
   H+ + Malonyl-[acyl-carrier protein] + Palmitoyl-ACP (n-C16:0ACP) → 3-Oxooctadecanoyl-[acyl-carrier protein] + Acyl carrier protein + CO2  (cytosol)
   Genes: WP_072356903.1 or WP_072358335.1 or WP_072359096.1 or WP_072360030.1 or WP_072360043.1 or WP_072362642.1 or WP_072362937.1

29. 3-oxoacyl-[acyl-carrier-protein] reductase (n-C18:0), EC 1.1.1.100
   3-Oxooctadecanoyl-[acyl-carrier protein] + H+ + NADPH ⇌ (R)-3-Hydroxyoctadecanoyl-[acyl-carrier protein] + NADP+  (cytosol)
   Genes: WP_072358186.1 or WP_072359643.1 or WP_072359806.1 or WP_072363037.1 or WP_072365380.1 or WP_072366079.1 or WP_083571565.1

30. 3-hydroxyacyl-[acyl-carrier-protein] dehydratase (n-C18:0), EC 4.2.1.61
   (R)-3-Hydroxyoctadecanoyl-[acyl-carrier protein] → H2O + Trans-octadec-2-enoyl-[acyl-carrier protein]  (cytosol)
   Genes: WP_072362341.1 or WP_083571629.1

31. Enoyl-[acyl-carrier-protein] reductase (NADH) (n-C18:0), EC 1.3.1.9
   H+ + NADH + Trans-octadec-2-enoyl-[acyl-carrier protein] → NAD+ + Octadecanoyl-ACP (n-C18:0ACP)  (cytosol)
   Genes: WP_072359579.1 or WP_072362681.1

32. Enoyl-[acyl-carrier-protein] reductase (NADPH) (n-C18:0), EC 1.3.1.10
   H+ + NADPH + Trans-octadec-2-enoyl-[acyl-carrier protein] → NADP+ + Octadecanoyl-ACP (n-C18:0ACP)  (cytosol)
   Genes: WP_072362681.1

33. Acyl-[acyl-carrier-protein] synthetase (n-C14:0), EC 6.2.1.20
   Acyl carrier protein + ATP + Tetradecanoate (n-C14:0) → AMP + Myristoyl-ACP (n-C14:0ACP) + Diphosphate  (cytosol)

34. Fatty-acyl-ACP hydrolase, EC 3.1.2.14
   H2O + Myristoyl-ACP (n-C14:0ACP) → Acyl carrier protein + H+ + Tetradecanoate (n-C14:0)  (cytosol)
   Genes: WP_072358546.1

35. Acyl-[acyl-carrier-protein] synthetase  (n-C14:1), EC 6.2.1.20
   Acyl carrier protein + ATP + Tetradecenoate (n-C14:1) → AMP + Diphosphate + Cis-tetradec-7-enoyl-[acyl-carrier protein] (n-C14:1)  (cytosol)

36. 3-oxoacyl-[acyl-carrier-protein] synthase (n-C16:1), EC 2.3.1.41
   H+ + Malonyl-[acyl-carrier protein] + Cis-tetradec-7-enoyl-[acyl-carrier protein] (n-C14:1) → 3-oxo-cis-palm-9-eoyl-[acyl-carrier protein] + Acyl carrier protein + CO2  (cytosol)
   Genes: WP_072356903.1 or WP_072358335.1 or WP_072359096.1 or WP_072360043.1 or WP_072362642.1 or WP_072362937.1

37. 3-oxoacyl-[acyl-carrier-protein] reductase (n-C16:1), EC 1.1.1.100
   3-oxo-cis-palm-9-eoyl-[acyl-carrier protein] + H+ + NADPH → (R)-3-hydroxy-cis-palm-9-eoyl-[acyl-carrier protein] + NADP+  (cytosol)
   Genes: WP_072358186.1 or WP_072359643.1 or WP_072359806.1 or WP_072363037.1 or WP_072365380.1 or WP_072366079.1 or WP_083571565.1

38. 3-hydroxyacyl-[acyl-carrier-protein] dehydratase (n-C16:1), EC 4.2.1.61
   (R)-3-hydroxy-cis-palm-9-eoyl-[acyl-carrier protein] → H2O + Trans-3-cis-9-palmitoleoyl-[acyl-carrier protein]  (cytosol)
   Genes: WP_072362341.1 or WP_083571629.1

39. Enoyl-[acyl-carrier-protein] reductase (NADH) (n-C16:1), EC 1.3.1.9
   H+ + NADH + Trans-3-cis-9-palmitoleoyl-[acyl-carrier protein] → Cis-hexadec-9-enoyl-[acyl-carrier protein] (n-C16:1) + NAD+  (cytosol)
   Genes: WP_072359579.1 or WP_072362681.1

40. 3-oxoacyl-[acyl-carrier-protein] synthase (n-C18:1), EC 2.3.1.179
   H+ + Cis-hexadec-9-enoyl-[acyl-carrier protein] (n-C16:1) + Malonyl-[acyl-carrier protein] → 3-oxo-cis-vacc-11-enoyl-[acyl-carrier protein] + Acyl carrier protein + CO2  (cytosol)
   Genes: WP_072356903.1 or WP_072358335.1 or WP_072359096.1 or WP_072360030.1 or WP_072360043.1 or WP_072362642.1 or WP_072362937.1

41. 3-oxoacyl-[acyl-carrier-protein] reductase (n-C18:1), EC 1.1.1.100
   3-oxo-cis-vacc-11-enoyl-[acyl-carrier protein] + H+ + NADPH → (R)-3-hydroxy-cis-vacc-11-enoyl-[acyl-carrier protein] + NADP+  (cytosol)
   Genes: WP_072358186.1 or WP_072359643.1 or WP_072359806.1 or WP_072363037.1 or WP_072365380.1 or WP_072366079.1 or WP_083571565.1

42. 3-hydroxyacyl-[acyl-carrier-protein] dehydratase (n-C18:1), EC 4.2.1.61
   (R)-3-hydroxy-cis-vacc-11-enoyl-[acyl-carrier protein] → H2O + Trans-3-cis-11-vacceoyl-[acyl-carrier protein]  (cytosol)
   Genes: WP_072362341.1 or WP_083571629.1

43. Enoyl-[acyl-carrier-protein] reductase (NADH) (n-C18:1), EC 1.3.1.9
   H+ + NADH + Trans-3-cis-11-vacceoyl-[acyl-carrier protein] → NAD+ + Cis-octadec-11-enoyl-[acyl-carrier protein] (n-C18:1)  (cytosol)
   Genes: WP_072359579.1 or WP_072362681.1

44. Enoyl-[acyl-carrier-protein] reductase (NADPH) (n-C18:1), EC 1.3.1.10
   H+ + NADPH + Trans-3-cis-11-vacceoyl-[acyl-carrier protein] → NADP+ + Cis-octadec-11-enoyl-[acyl-carrier protein] (n-C18:1)  (cytosol)
   Genes: WP_072362681.1

45. Acyl-[acyl-carrier-protein] synthetase  (n-C16:0), EC 6.2.1.20
   Acyl carrier protein + ATP + Hexadecanoate (n-C16:0) → AMP + Palmitoyl-ACP (n-C16:0ACP) + Diphosphate  (cytosol)

46. Fatty-acyl-ACP hydrolase, EC 3.1.2.14
   H2O + Palmitoyl-ACP (n-C16:0ACP) → Acyl carrier protein + H+ + Hexadecanoate (n-C16:0)  (cytosol)
   Genes: WP_072358546.1

47. Acyl-[acyl-carrier-protein] synthetase  (n-C16:1)
   Acyl carrier protein + ATP + Hexadecenoate (n-C16:1) → AMP + Cis-hexadec-9-enoyl-[acyl-carrier protein] (n-C16:1) + Diphosphate  (cytosol)

48. Fatty-acyl-ACP hydrolase, EC 3.1.2.14
   H2O + Cis-hexadec-9-enoyl-[acyl-carrier protein] (n-C16:1) → Acyl carrier protein + H+ + Hexadecenoate (n-C16:1)  (cytosol)
   Genes: WP_072358546.1

49. Acyl-[acyl-carrier-protein] synthetase  (n-C18:1)
   Acyl carrier protein + ATP + Octadecenoate (n-C18:1) → AMP + Cis-octadec-11-enoyl-[acyl-carrier protein] (n-C18:1) + Diphosphate  (cytosol)

50. Acyl-[acyl-carrier-protein] synthetase  (n-C12:0), EC 6.2.1.
   Acyl carrier protein + ATP + Dodecanoate (n-C12:0) → AMP + Dodecanoyl-ACP (n-C12:0ACP) + Diphosphate  (cytosol)

51. Acyl-[acyl-carrier-protein] synthetase  (n-C10:0), EC 6.2.1.20
   Acyl carrier protein + ATP + Decanoate (n-C10:0) → AMP + Decanoyl-ACP (n-C10:0ACP) + Diphosphate  (cytosol)

52. Fatty-acyl-ACP hydrolase, EC 3.1.2.21
   Decanoyl-ACP (n-C10:0ACP) + H2O → Acyl carrier protein + Decanoate (n-C10:0) + H+  (cytosol)
   Genes: WP_072358546.1

53. Enoyl-[acyl-carrier-protein] reductase (NADPH) (n-C16:1), EC 1.3.1.10
   H+ + NADPH + Trans-3-cis-9-palmitoleoyl-[acyl-carrier protein] → Cis-hexadec-9-enoyl-[acyl-carrier protein] (n-C16:1) + NADP+  (cytosol)
   Genes: WP_072362681.1

54. Enoyl-[acyl-carrier-protein] reductase (NADPH) (n-C16:0), EC 1.3.1.10
   H+ + NADPH + Trans-Hexadec-2-enoyl-[acyl-carrier protein] → NADP+ + Palmitoyl-ACP (n-C16:0ACP)  (cytosol)
   Genes: WP_072362681.1

55. Enoyl-[acyl-carrier-protein] reductase (NADPH) (n-C14:0), EC 2.3.1.86
   H+ + NADPH + Trans-Tetradec-2-enoyl-[acyl-carrier protein] → Myristoyl-ACP (n-C14:0ACP) + NADP+  (cytosol)
   Genes: WP_072362681.1

56. Enoyl-[acyl-carrier-protein] reductase (NADPH) (n-C12:0), EC 2.3.1.86
   H+ + NADPH + Trans-Dodec-2-enoyl-[acyl-carrier protein] → Dodecanoyl-ACP (n-C12:0ACP) + NADP+  (cytosol)
   Genes: WP_072362681.1

57. Enoyl-[acyl-carrier-protein] reductase (NADPH) (n-C10:0), EC 2.3.1.86
   H+ + NADPH + Trans-Dec-2-enoyl-[acyl-carrier protein] → Decanoyl-ACP (n-C10:0ACP) + NADP+  (cytosol)
   Genes: WP_072362681.1

58. Trans-2-decenoyl-ACP isomerase
   Trans-Dec-2-enoyl-[acyl-carrier protein] ⇌ Cis-dec-3-enoyl-[acyl-carrier protein] (n-C10:1)  (cytosol)
   Genes: WP_072362341.1

59. 3-oxoacyl-[acyl-carrier-protein] synthase (n-C12:1), EC 2.3.1.41
   Cis-dec-3-enoyl-[acyl-carrier protein] (n-C10:1) + H+ + Malonyl-[acyl-carrier protein] → 3-oxo-cis-dodec-5-enoyl-[acyl-carrier protein] + Acyl carrier protein + CO2  (cytosol)
   Genes: WP_072356903.1 or WP_072358335.1 or WP_072359096.1 or WP_072360043.1 or WP_072362642.1 or WP_072362937.1

60. 3-oxoacyl-[acyl-carrier-protein] reductase (n-C12:1), EC 1.1.1.100
   3-oxo-cis-dodec-5-enoyl-[acyl-carrier protein] + H+ + NADPH → (R)-3-hydroxy-cis-dodec-5-enoyl-[acyl-carrier protein] + NADP+  (cytosol)
   Genes: WP_072358186.1 or WP_072359643.1 or WP_072359806.1 or WP_072363037.1 or WP_072365380.1 or WP_072366079.1 or WP_083571565.1

61. 3-hydroxyacyl-[acyl-carrier-protein] dehydratase (n-C12:1), EC 4.2.1.61
   (R)-3-hydroxy-cis-dodec-5-enoyl-[acyl-carrier protein] → H2O + Trans-3-cis-5-dodecenoyl-[acyl-carrier protein]  (cytosol)
   Genes: WP_072362341.1 or WP_083571629.1

62. Enoyl-[acyl-carrier-protein] reductase (NADH) (n-C12:1), EC 1.3.1.9
   H+ + NADH + Trans-3-cis-5-dodecenoyl-[acyl-carrier protein] → Cis-dodec-5-enoyl-[acyl-carrier protein] (n-C12:1) + NAD+  (cytosol)
   Genes: WP_072359579.1 or WP_072362681.1

63. 3-oxoacyl-[acyl-carrier-protein] synthase (n-C14:1), EC 2.3.1.41
   Cis-dodec-5-enoyl-[acyl-carrier protein] (n-C12:1) + H+ + Malonyl-[acyl-carrier protein] → 3-oxo-cis-myristol-7-eoyl-[acyl-carrier protein] + Acyl carrier protein + CO2  (cytosol)
   Genes: WP_072356903.1 or WP_072358335.1 or WP_072359096.1 or WP_072360043.1 or WP_072362642.1 or WP_072362937.1

64. 3-oxoacyl-[acyl-carrier-protein] reductase (n-C14:1), EC 1.1.1.100
   3-oxo-cis-myristol-7-eoyl-[acyl-carrier protein] + H+ + NADPH → (R)-3-hydroxy-cis-myristol-7-eoyl-[acyl-carrier protein] + NADP+  (cytosol)
   Genes: WP_072358186.1 or WP_072359643.1 or WP_072359806.1 or WP_072363037.1 or WP_072365380.1 or WP_072366079.1 or WP_083571565.1

65. 3-hydroxyacyl-[acyl-carrier-protein] dehydratase (n-C14:1), EC 4.2.1.61
   (R)-3-hydroxy-cis-myristol-7-eoyl-[acyl-carrier protein] → H2O + Trans-3-cis-7-myristoleoyl-[acyl-carrier protein]  (cytosol)
   Genes: WP_072362341.1 or WP_083571629.1

66. Enoyl-[acyl-carrier-protein] reductase (NADH) (n-C14:1), EC 1.3.1.9
   H+ + NADH + Trans-3-cis-7-myristoleoyl-[acyl-carrier protein] → NAD+ + Cis-tetradec-7-enoyl-[acyl-carrier protein] (n-C14:1)  (cytosol)
   Genes: WP_072359579.1 or WP_072362681.1

67. Enoyl-[acyl-carrier-protein] reductase (NADPH) (n-C14:1), EC 1.3.1.10
   H+ + NADPH + Trans-3-cis-7-myristoleoyl-[acyl-carrier protein] → NADP+ + Cis-tetradec-7-enoyl-[acyl-carrier protein] (n-C14:1)  (cytosol)
   Genes: WP_072362681.1

68. Enoyl-[acyl-carrier-protein] reductase (NADPH) (n-C12:1), EC 1.3.1.10
   H+ + NADPH + Trans-3-cis-5-dodecenoyl-[acyl-carrier protein] → Cis-dodec-5-enoyl-[acyl-carrier protein] (n-C12:1) + NADP+  (cytosol)
   Genes: WP_072362681.1

69. Fatty-acyl-ACP hydrolase, EC 3.1.2.21
   H2O + Octanoyl-ACP (n-C8:0ACP) → Acyl carrier protein + H+ + Octanoate (n-C8:0)  (cytosol)
   Genes: WP_072358546.1

70. Enoyl-[acyl-carrier-protein] reductase (NADPH) (n-C8:0), EC 2.3.1.86
   H+ + NADPH + Trans-Oct-2-enoyl-[acyl-carrier protein] → NADP+ + Octanoyl-ACP (n-C8:0ACP)  (cytosol)
   Genes: WP_072362681.1

71. Enoyl-[acyl-carrier-protein] reductase (NADPH) (n-C6:0), EC 2.3.1.86
   H+ + NADPH + Trans-Hex-2-enoyl-[acyl-carrier protein] → Hexanoyl-ACP (n-C6:0ACP) + NADP+  (cytosol)
   Genes: WP_072362681.1

72. Enoyl-[acyl-carrier-protein] reductase (NADPH) (n-C4:0), EC 2.3.1.86
   But-2-enoyl-[acyl-carrier protein] + H+ + NADPH → Butyryl-ACP (n-C4:0ACP) + NADP+  (cytosol)
   Genes: WP_072362681.1

73. D-alanine-D-alanine ligase (reversible), EC 6.3.2.4
   2 D-Alanine + ATP ⇌ ADP + D-Alanyl-D-alanine + H+ + Phosphate  (cytosol)
   Genes: WP_072363238.1

74. UDP-N-acetylmuramoyl-L-alanyl-D-glutamyl-meso-2,6-diaminopimeloyl-D-alanyl-D-alanine synthetase, EC 6.3.2.10
   D-Alanyl-D-alanine + ATP + UDP-N-acetylmuramoyl-L-alanyl-D-gamma-glutamyl-meso-2,6-diaminopimelate → ADP + H+ + Phosphate + UDP-N-acetylmuramoyl-L-alanyl-D-glutamyl-meso-2,6-diaminopimeloyl-D-alanyl-D-alanine  (cytosol)
   Genes: WP_072364291.1

75. Phospho-N-acetylmuramoyl-pentapeptide-transferase (meso-2,6-diaminopimelate), EC 2.7.8.13
   Undecaprenyl phosphate + UDP-N-acetylmuramoyl-L-alanyl-D-glutamyl-meso-2,6-diaminopimeloyl-D-alanyl-D-alanine → Undecaprenyl-diphospho-N-acetylmuramoyl-L-alanyl-D-glutamyl-meso-2,6-diaminopimeloyl-D-alanyl-D-alanine + UMP  (cytosol)
   Genes: WP_072359147.1

76. UDP-N-acetylglucosamine-N-acetylmuramyl-(pentapeptide)pyrophosphoryl-undecaprenol N-acetylglucosamine transferase, EC 2.4.1.227
   UDP-N-acetyl-D-glucosamine + Undecaprenyl-diphospho-N-acetylmuramoyl-L-alanyl-D-glutamyl-meso-2,6-diaminopimeloyl-D-alanyl-D-alanine → H+ + Undecaprenyl-diphospho-N-acetylmuramoyl-(N-acetylglucosamine)-L-ala-D-glu-meso-2,6-diaminopimeloyl-D-ala-D-ala + UDP  (cytosol)
   Genes: WP_072359152.1

77. Ethanolamine ammonia-lyase, EC 4.3.1.7
   Ethanolamine → Acetaldehyde + Ammonium  (cytosol)
   Genes: WP_072356943.1 and WP_072356944.1

78. Fatty-acid-CoA thioesterase (tetradecanoate), EC 3.1.2.2
   H2O + Tetradecanoyl-CoA (n-C14:0CoA) → CoA + H+ + Tetradecanoate (n-C14:0)  (cytosol)
   Genes: WP_072360970.1

79. Fatty-acid-CoA thioesterase (hexadecanoate), EC 3.1.2.22
   H2O + Palmitoyl-CoA (n-C16:0CoA) → CoA + H+ + Hexadecanoate (n-C16:0)  (cytosol)
   Genes: WP_072360970.1

80. Fatty-acid-CoA ligase (tetradecenoate transport via vectoral Co-A coupling)
   ATP [cytosol] + CoA [cytosol] + H+ [periplasm] + Tetradecenoate (n-C14:1) [periplasm] → AMP [cytosol] + H+ [cytosol] + Diphosphate [cytosol] + Tetradecenoyl-CoA (n-C14:1CoA) [cytosol]

81. Fatty-acid-CoA ligase (hexadecenoate transport via vectoral Co-A coupling)
   ATP [cytosol] + CoA [cytosol] + H+ [periplasm] + Hexadecenoate (n-C16:1) [periplasm] → AMP [cytosol] + H+ [cytosol] + Hexadecenoyl-CoA (n-C16:1CoA) [cytosol] + Diphosphate [cytosol]

82. Fatty-acid-CoA thioesterase (hexadecenoate)
   H2O + Hexadecenoyl-CoA (n-C16:1CoA) → CoA + H+ + Hexadecenoate (n-C16:1)  (cytosol)
   Genes: WP_072360970.1

83. Glucosamine-1-phosphate N-acetyltransferase, EC 2.3.1.157
   Acetyl-CoA + D-Glucosamine 1-phosphate → N-Acetyl-D-glucosamine 1-phosphate + CoA + H+  (cytosol)
   Genes: WP_072359577.1

84. UDP-N-acetylglucosamine diphosphorylase, EC 2.7.7.23
   N-Acetyl-D-glucosamine 1-phosphate + H+ + UTP → Diphosphate + UDP-N-acetyl-D-glucosamine  (cytosol)
   Genes: WP_072359577.1

85. UDP-N-acetylglucosamine 1-carboxyvinyltransferase, EC 2.5.1.7
   Phosphoenolpyruvate + UDP-N-acetyl-D-glucosamine → Phosphate + UDP-N-acetyl-3-O-(1-carboxyvinyl)-D-glucosamine  (cytosol)
   Genes: WP_072362847.1

86. UDP-N-acetylenolpyruvoylglucosamine reductase, EC 1.3.1.98
   H+ + NADPH + UDP-N-acetyl-3-O-(1-carboxyvinyl)-D-glucosamine → NADP+ + UDP-N-acetylmuramate  (cytosol)
   Genes: WP_072361078.1

87. UDP-N-acetylmuramoyl-L-alanine synthetase, EC 6.3.2.8
   L-Alanine + ATP + UDP-N-acetylmuramate → ADP + H+ + Phosphate + UDP-N-acetylmuramoyl-L-alanine  (cytosol)
   Genes: WP_072359154.1

88. UDP-N-acetylmuramoyl-L-alanyl-D-glutamate synthetase, EC 6.3.2.9
   ATP + D-Glutamate + UDP-N-acetylmuramoyl-L-alanine → ADP + H+ + Phosphate + UDP-N-acetylmuramoyl-L-alanyl-D-glutamate  (cytosol)
   Genes: WP_072359149.1

89. UDP-N-acetylmuramoyl-L-alanyl-D-glutamyl-meso-2,6-diaminopimelate synthetase, EC 6.3.2.13
   Meso-2,6-Diaminoheptanedioate + ATP + UDP-N-acetylmuramoyl-L-alanyl-D-glutamate → ADP + H+ + Phosphate + UDP-N-acetylmuramoyl-L-alanyl-D-gamma-glutamyl-meso-2,6-diaminopimelate  (cytosol)
   Genes: WP_072359145.1

90. Alpha-D-glucose cytidylyltransferase, EC 2.7.7.33
   CTP + D-Glucose 1-phosphate + H+ ⇌ Diphosphate + CDP-glucose  (cytosol)

91. CDP glucose 4 6 dehydratase, EC 4.2.1.45
   CDP-glucose → H2O + CDP-4-dehydro-6-deoxy-D-glucose  (cytosol)

92. CDP 4 dehydro 6 deoxyglucose reductase
   H+ + NADH + CDP-4-dehydro-6-deoxy-D-glucose → H2O + NAD+ + CDP-4-dehydro-3-6-dideoxy-D-glucose  (cytosol)

93. CDP abequose synthase
   H+ + NADH + CDP-4-dehydro-3-6-dideoxy-D-glucose → NAD+ + CDP-abequose  (cytosol)

94. Glucose-1-phosphate thymidylyltransferase, EC 2.7.7.24
   DTTP + D-Glucose 1-phosphate + H+ → DTDPglucose + Diphosphate  (cytosol)
   Genes: WP_072360519.1 or WP_072364256.1

95. DTDPglucose 4,6-dehydratase, EC 4.2.1.46
   DTDPglucose → DTDP-4-dehydro-6-deoxy-D-glucose + H2O  (cytosol)
   Genes: WP_072359244.1 or WP_072360441.1 or WP_072360517.1 or WP_072363567.1

96. DTDP-4-dehydrorhamnose 3,5-epimerase, EC 5.1.3.13
   DTDP-4-dehydro-6-deoxy-D-glucose → DTDP-4-dehydro-6-deoxy-L-mannose  (cytosol)
   Genes: WP_072360439.1

97. DTDP-4-dehydrorhamnose reductase, EC 1.1.1.133
   DTDP-4-dehydro-6-deoxy-L-mannose + H+ + NADPH → DTDP-L-rhamnose + NADP+  (cytosol)
   Genes: WP_072360437.1

98. UTP-glucose-1-phosphate uridylyltransferase (irreversible), EC 2.7.7.9
   D-Glucose 1-phosphate + H+ + UTP → Diphosphate + UDPglucose  (cytosol)
   Genes: WP_072359577.1

99. UDPglucose 6-dehydrogenase, EC 1.1.1.22
   H2O + 2 NAD+ + UDPglucose → 3 H+ + 2 NADH + UDP-D-glucuronate  (cytosol)
   Genes: WP_072360445.1

100. Glutamine-fructose-6-phosphate transaminase, EC 2.6.1.16
   D-Fructose 6-phosphate + L-Glutamine → D-Glucosamine 6-phosphate + L-Glutamate  (cytosol)
   Genes: WP_072360248.1

101. Phosphoglucosamine mutase, EC 5.4.2.10
   D-Glucosamine 1-phosphate ⇌ D-Glucosamine 6-phosphate  (cytosol)

102. Glutamate racemase, EC 5.1.1.3
   D-Glutamate ⇌ L-Glutamate  (cytosol)
   Genes: WP_072361171.1

103. Mannose-1-phosphate guanylyltransferase (GDP), EC 2.7.7.22
   GDP + H+ + D-Mannose 1-phosphate → GDP-D-mannose + Phosphate  (cytosol)
   Genes: WP_072361884.1 or WP_072362966.1 or WP_072363484.1 or WP_072366205.1

104. GDP-mannose mannosyl hydrolase
   GDP-D-mannose + H2O → GDP + H+ + D-Mannose  (cytosol)

105. Myo-inositol 1-phosphatase, EC 3.1.3.25
   H2O + 1D-myo-Inositol 1-phosphate → Myo-Inositol + Phosphate  (cytosol)
   Genes: WP_083571621.1

106. Murein polymerizing transglycosylase
   2 Undecaprenyl-diphospho-N-acetylmuramoyl-(N-acetylglucosamine)-L-ala-D-glu-meso-2,6-diaminopimeloyl-D-ala-D-ala → 2 H+ + Two linked disacharide pentapeptide murein units (uncrosslinked, middle of chain) + 2 Undecaprenyl diphosphate  (extracellular space)
   Genes: WP_072358932.1

107. Murein crosslinking transpeptidase 1A:(A2pm->D-ala) (periplasm)
   Two linked disacharide pentapeptide murein units (uncrosslinked, middle of chain) → D-Alanine + Two disacharide linked murein units, pentapeptide crosslinked tetrapeptide (A2pm->D-ala) (middle of chain)  (extracellular space)
   Genes: WP_072358932.1

108. Murein crosslinking transpeptidase 1B:(A2pm->A2pm) (periplasm)
   Two linked disacharide pentapeptide murein units (uncrosslinked, middle of chain) → D-Alanyl-D-alanine + Two disacharide linked murein units, pentapeptide corsslinked tripeptide (A2pm->A2pm) (middle of chain)  (extracellular space)
   Genes: WP_072358932.1

109. Murein polymerizing transglycosylase 2 (three linked units)
   Two linked disacharide pentapeptide murein units (uncrosslinked, middle of chain) + Undecaprenyl-diphospho-N-acetylmuramoyl-(N-acetylglucosamine)-L-ala-D-glu-meso-2,6-diaminopimeloyl-D-ala-D-ala → H+ + Three linked disacharide pentapeptide murein units (uncrosslinked, middle of chain) + Undecaprenyl diphosphate  (extracellular space)
   Genes: WP_072358932.1

110. Murein crosslinking transpeptidase 1A:(A2pm->D-ala) (periplasm)
   Three linked disacharide pentapeptide murein units (uncrosslinked, middle of chain) → 2 D-Alanine + Three disacharide linked murein units (pentapeptide crosslinked tetrapeptide (A2pm->D-ala) tetrapeptide corsslinked tetrapeptide (A2pm->D-ala)) (middle of chain)  (extracellular space)
   Genes: WP_072358932.1

111. Undecaprenyl-diphosphatase (periplasm)
   H2O + Undecaprenyl diphosphate → H+ + Phosphate + Undecaprenyl phosphate  (extracellular space)
   Genes: WP_072363999.1

112. O-antigen Acetyl-Transferase
   Acetyl-CoA + Undecaprenyl diphosphate galactose-rhamnose-mannose-abequose → CoA + Undecaprenyl diphosphate galactose-rhamnose-mannose-abequose-acetyl  (cytosol)

113. Undecaprenyl-diphosphatase
   H2O + Undecaprenyl diphosphate → H+ + Phosphate + Undecaprenyl phosphate  (cytosol)
   Genes: WP_072360053.1 or WP_072362571.1 or WP_072363999.1

114. Undecaprenyl phosphate 4-amino-4-deoxy L-arabinose synthase
   Undecaprenyl phosphate + Uridine 5''-diphospho-{beta}-4-deoxy-4-amino-L-arabinose → Undecaprenyl phosphate-4-amino-4-deoxy-L-arabinose + UDP  (cytosol)
   Genes: WP_072363451.1

Subsystem: Cell Envelope Biosynthesis